RNA processing > organelle machinery > RNA modification > C-to-U RNA editing > RNA editing factor (ORRM)
Ceratophyllum demersum, MapMan bin assignment (PLAZA 5.0)

Identifier: 16.11.3.3.2
Parent bin: RNA processing > organelle machinery > RNA modification > C-to-U RNA editing

Genes assigned to this bin (7):
- CDE11G0878
- CDE05G0910
- CDE12G0692
- CDE04G2492
- CDE06G2301
- CDE10G0340
- CDE05G1803
